Inositol phosphate metabolism - Phalaenopsis equestris
KEGG pathway peq00562
Organism: Phalaenopsis equestris (Eukaryotes > Plants > Monocots > Orchid family)
Genes are placed on KEGG's reference pathway by orthology. The organism may not use every step.
Class: Metabolism > Carbohydrate metabolism

[Inositol phosphate metabolism, Ins(1,3,4)P3 => phytate (module M00132, complete in this genome)]
1. 1D-myo-Inositol 1,3,4-trisphosphate => 1D-myo-Inositol 1,3,4,6-tetrakisphosphate. ATP + 1D-myo-Inositol 1,3,4-trisphosphate <=> ADP + 1D-myo-Inositol 1,3,4,6-tetrakisphosphate (R03429, EC 2.7.1.159). Catalysed by inositol-1,3,4-trisphosphate 5/6-kinase / inositol-tetrakisphosphate 1-kinase: 110020760, 110024926, 110031979; inositol-1,3,4-trisphosphate 5/6-kinase: 110030572.
2. 1D-myo-Inositol 1,3,4,6-tetrakisphosphate => 1D-myo-Inositol 1,3,4,5,6-pentakisphosphate. ATP + 1D-myo-Inositol 1,3,4,6-tetrakisphosphate <=> ADP + 1D-myo-Inositol 1,3,4,5,6-pentakisphosphate (R03478, EC 2.7.1.140). Catalysed by inositol-polyphosphate multikinase: 110032183.
3. 1D-myo-Inositol 1,3,4,5,6-pentakisphosphate => Phytic acid. Phytic acid + ADP <=> 1D-myo-Inositol 1,3,4,5,6-pentakisphosphate + ATP (R05202, EC 2.7.1.158). Catalysed by inositol-pentakisphosphate 2-kinase: 110020164, 110020261.

[Inositol phosphate metabolism, PI=> PIP2 => Ins(1,4,5)P3 => Ins(1,3,4,5)P4 (module M00130, partly present)]
1. 1-Phosphatidyl-D-myo-inositol => 1-Phosphatidyl-1D-myo-inositol 4-phosphate. ATP + 1-Phosphatidyl-D-myo-inositol <=> ADP + 1-Phosphatidyl-1D-myo-inositol 4-phosphate (R03361, EC 2.7.1.67). Catalysed by phosphatidylinositol 4-kinase A: 110024738; phosphatidylinositol 4-kinase B: 110029250.
2. 1-Phosphatidyl-1D-myo-inositol 4-phosphate => 1-Phosphatidyl-D-myo-inositol 4,5-bisphosphate. ATP + 1-Phosphatidyl-1D-myo-inositol 4-phosphate <=> ADP + 1-Phosphatidyl-D-myo-inositol 4,5-bisphosphate (R03469, EC 2.7.1.68). Catalysed by 1-phosphatidylinositol-4-phosphate 5-kinase: 110020668, 110027409, 110027438, 110028923, 110030677, 110039465.
3. 1-Phosphatidyl-D-myo-inositol 4,5-bisphosphate => D-myo-Inositol 1,4,5-trisphosphate. 1-Phosphatidyl-D-myo-inositol 4,5-bisphosphate + H2O <=> D-myo-Inositol 1,4,5-trisphosphate + 1,2-Diacyl-sn-glycerol (R03435, EC 3.1.4.11). Catalysed by phosphatidylinositol phospholipase C, delta: 110023257, 110023640, 110024153.
4. D-myo-Inositol 1,4,5-trisphosphate => 1D-myo-Inositol 1,3,4,5-tetrakisphosphate. Reaction R03433. No gene is listed for this step.

[Further reactions]
- 1D-myo-Inositol 1,3,4-trisphosphate => D-myo-Inositol 3,4-bisphosphate. 1D-myo-Inositol 1,3,4-trisphosphate + H2O <=> D-myo-Inositol 3,4-bisphosphate + Orthophosphate (R03427, EC 3.1.3.57). Catalysed by 3'(2'), 5'-bisphosphate nucleotidase / inositol polyphosphate 1-phosphatase: 110039533.
- 1D-myo-Inositol 3-phosphate => myo-Inositol. 1D-myo-Inositol 3-phosphate + H2O <=> myo-Inositol + Orthophosphate (R01187, EC 3.1.3.25). Catalysed by myo-inositol-1(or 4)-monophosphatase: 110028725; inositol-phosphate phosphatase / L-galactose 1-phosphate phosphatase: 110032631, 110032633; inositol-phosphate phosphatase / L-galactose 1-phosphate phosphatase / histidinol-phosphatase: 110031830.
- 1-Phosphatidyl-D-myo-inositol => Inositol 1-phosphate. 1-Phosphatidyl-D-myo-inositol + H2O <=> Inositol 1-phosphate + 1,2-Diacyl-sn-glycerol (R03332, EC 3.1.4.11, 3.1.4.3). Catalysed by phospholipase C: 110025312, 110026499, 110028171, 110036802; phosphatidylinositol phospholipase C, delta: 110023257, 110023640, 110024153.
- Inositol 1-phosphate => myo-Inositol. Inositol 1-phosphate + H2O <=> myo-Inositol + Orthophosphate (R01185, EC 3.1.3.25). Catalysed by myo-inositol-1(or 4)-monophosphatase: 110028725; inositol-phosphate phosphatase / L-galactose 1-phosphate phosphatase: 110032631, 110032633; inositol-phosphate phosphatase / L-galactose 1-phosphate phosphatase / histidinol-phosphatase: 110031830.
- 3-Oxopropanoate => Acetyl-CoA. 3-Oxopropanoate + CoA + NAD+ <=> Acetyl-CoA + CO2 + NADH + H+ (R00705, EC 1.2.1.18, 1.2.1.27). Catalysed by malonate-semialdehyde dehydrogenase (acetylating) / methylmalonate-semialdehyde dehydrogenase: 110030729.
- 3-Oxopropanoate => Acetyl-CoA. 3-Oxopropanoate + CoA + NADP+ <=> Acetyl-CoA + CO2 + NADPH + H+ (R00706, EC 1.2.1.18). Catalysed by malonate-semialdehyde dehydrogenase (acetylating) / methylmalonate-semialdehyde dehydrogenase: 110030729.
- Glycerone phosphate => D-Glyceraldehyde 3-phosphate. D-Glyceraldehyde 3-phosphate <=> Glycerone phosphate (R01015, EC 5.3.1.1). Catalysed by triosephosphate isomerase (TIM): 110018331, 110033971.
- myo-Inositol => D-Glucuronate. myo-Inositol + Oxygen <=> D-Glucuronate + H2O (R01184, EC 1.13.99.1). Catalysed by inositol oxygenase: 110022012.
- myo-Inositol => 1-Phosphatidyl-D-myo-inositol. CDP-diacylglycerol + myo-Inositol <=> CMP + 1-Phosphatidyl-D-myo-inositol (R01802, EC 2.7.8.11). Catalysed by CDP-diacylglycerol--inositol 3-phosphatidyltransferase: 110032864.
- 1-Phosphatidyl-D-myo-inositol => 1-Phosphatidyl-1D-myo-inositol 3-phosphate. ATP + 1-Phosphatidyl-D-myo-inositol <=> ADP + 1-Phosphatidyl-1D-myo-inositol 3-phosphate (R03362, EC 2.7.1.137). Catalysed by phosphatidylinositol 3-kinase: 110019674.
- 1-Phosphatidyl-1D-myo-inositol 3-phosphate => 1-Phosphatidyl-D-myo-inositol. 1-Phosphatidyl-1D-myo-inositol 3-phosphate + H2O <=> 1-Phosphatidyl-D-myo-inositol + Orthophosphate (R03363, EC 3.1.3.67). Catalysed by phosphatidylinositol-3,4,5-trisphosphate 3-phosphatase and dual-specificity protein phosphatase PTEN: 110031476, 110033832.
- Phosphatidylinositol-3,4,5-trisphosphate => 1-Phosphatidyl-D-myo-inositol 4,5-bisphosphate. Phosphatidylinositol-3,4,5-trisphosphate + H2O <=> 1-Phosphatidyl-D-myo-inositol 4,5-bisphosphate + Orthophosphate (R04513, EC 3.1.3.67). Catalysed by phosphatidylinositol-3,4,5-trisphosphate 3-phosphatase and dual-specificity protein phosphatase PTEN: 110031476, 110033832.
- 1-Phosphatidyl-1D-myo-inositol 3-phosphate => 1-Phosphatidyl-1D-myo-inositol 3,5-bisphosphate. ATP + 1-Phosphatidyl-1D-myo-inositol 3-phosphate <=> ADP + 1-Phosphatidyl-1D-myo-inositol 3,5-bisphosphate (R05802, EC 2.7.1.150). Catalysed by 1-phosphatidylinositol-3-phosphate 5-kinase: 110019831, 110023117, 110026708, 110028557, 110029427.
- 1-Phosphatidyl-1D-myo-inositol 3,5-bisphosphate => 1-Phosphatidyl-1D-myo-inositol 5-phosphate. 1-Phosphatidyl-1D-myo-inositol 3,5-bisphosphate + H2O <=> 1-Phosphatidyl-1D-myo-inositol 5-phosphate + Orthophosphate (R10928, EC 3.1.3.95). Catalysed by myotubularin-related protein 1/2: 110025501.
- 1-Phosphatidyl-1D-myo-inositol 3,5-bisphosphate => 1-Phosphatidyl-1D-myo-inositol 3-phosphate. 1-Phosphatidyl-1D-myo-inositol 3,5-bisphosphate + H2O <=> 1-Phosphatidyl-1D-myo-inositol 3-phosphate + Orthophosphate (R12124, EC 3.1.3.-). Catalysed by phosphatidylinositol 3,5-bisphosphate 5-phosphatase: 110028693, 110029426, 110030794, 110033400.
- 1-Phosphatidyl-1D-myo-inositol 4-phosphate => 1-Phosphatidyl-D-myo-inositol. 1-Phosphatidyl-1D-myo-inositol 4-phosphate + H2O <=> 1-Phosphatidyl-D-myo-inositol + Orthophosphate (R11680, EC 3.1.3.-). Catalysed by phosphatidylinositol 4-phosphatase: 110023205, 110038306.
- myo-Inositol => 1D-myo-Inositol 3-phosphate. ATP + myo-Inositol <=> ADP + 1D-myo-Inositol 3-phosphate (R07279, EC 2.7.1.64). Catalysed by 1D-myo-inositol 3-kinase: 110020493.
- 1D-myo-Inositol 1,4-bisphosphate => myo-Inositol 4-phosphate. 1D-myo-Inositol 1,4-bisphosphate + H2O <=> myo-Inositol 4-phosphate + Orthophosphate (R03393, EC 3.1.3.57). Catalysed by 3'(2'), 5'-bisphosphate nucleotidase / inositol polyphosphate 1-phosphatase: 110039533.
- myo-Inositol 4-phosphate => myo-Inositol. myo-Inositol 4-phosphate + H2O <=> myo-Inositol + Orthophosphate (R01186, EC 3.1.3.25). Catalysed by myo-inositol-1(or 4)-monophosphatase: 110028725; inositol-phosphate phosphatase / L-galactose 1-phosphate phosphatase: 110032631, 110032633; inositol-phosphate phosphatase / L-galactose 1-phosphate phosphatase / histidinol-phosphatase: 110031830.
- D-myo-Inositol 1,4,5-trisphosphate => 1D-myo-Inositol 1,4,5,6-tetrakisphosphate. ATP + D-myo-Inositol 1,4,5-trisphosphate <=> ADP + 1D-myo-Inositol 1,4,5,6-tetrakisphosphate (R05800, EC 2.7.1.151). Catalysed by inositol-polyphosphate multikinase: 110032183.
- 1D-myo-Inositol 1,4,5,6-tetrakisphosphate => 1D-myo-Inositol 1,3,4,5,6-pentakisphosphate. ATP + 1D-myo-Inositol 1,4,5,6-tetrakisphosphate <=> ADP + 1D-myo-Inositol 1,3,4,5,6-pentakisphosphate (R05801, EC 2.7.1.151). Catalysed by inositol-polyphosphate multikinase: 110032183.
- 1D-myo-Inositol 1,3,4,5-tetrakisphosphate => D-myo-Inositol 1,4,5-trisphosphate. 1D-myo-Inositol 1,3,4,5-tetrakisphosphate + H2O <=> D-myo-Inositol 1,4,5-trisphosphate + Orthophosphate (R03434, EC 3.1.3.62). Catalysed by multiple inositol-polyphosphate phosphatase / 2,3-bisphosphoglycerate 3-phosphatase: 110029458.
- 1D-myo-Inositol 1,3,4-trisphosphate => 1D-myo-Inositol 1,3,4,5-tetrakisphosphate. ATP + 1D-myo-Inositol 1,3,4-trisphosphate <=> ADP + 1D-myo-Inositol 1,3,4,5-tetrakisphosphate (R03428, EC 2.7.1.159). Catalysed by inositol-1,3,4-trisphosphate 5/6-kinase / inositol-tetrakisphosphate 1-kinase: 110020760, 110024926, 110031979; inositol-1,3,4-trisphosphate 5/6-kinase: 110030572.
- Phytic acid => 1-Diphosinositol pentakisphosphate. ATP + Phytic acid <=> ADP + 1-Diphosinositol pentakisphosphate (R05799, EC 2.7.4.24). Catalysed by inositol-hexakisphosphate/diphosphoinositol-pentakisphosphate 1-kinase: 110019613.
- 5-PP-InsP5 => 1D-myo-Inositol 1,5-bis(diphosphate) 2,3,4,6-tetrakisphosphate. ATP + 5-PP-InsP5 <=> ADP + 1D-myo-Inositol 1,5-bis(diphosphate) 2,3,4,6-tetrakisphosphate (R08964, EC 2.7.4.24). Catalysed by inositol-hexakisphosphate/diphosphoinositol-pentakisphosphate 1-kinase: 110019613.
- 1D-myo-Inositol 3,4,5,6-tetrakisphosphate <=> 1D-myo-Inositol 1,3,4,5,6-pentakisphosphate. ATP + 1D-myo-Inositol 3,4,5,6-tetrakisphosphate <=> ADP + 1D-myo-Inositol 1,3,4,5,6-pentakisphosphate (R03479, EC 2.7.1.134). Catalysed by inositol-1,3,4-trisphosphate 5/6-kinase / inositol-tetrakisphosphate 1-kinase: 110020760, 110024926, 110031979.
- D-Glucose 6-phosphate <=> 1D-myo-Inositol 3-phosphate (R07324, EC 5.5.1.4). Catalysed by myo-inositol-1-phosphate synthase: 110022692.

[Modules complete in this genome]
- Inositol phosphate metabolism, Ins(1,3,4)P3 => phytate (M00132)
- UDP-GlcA biosynthesis, myo-inositol => GlcA => UDP-GlcA (M00994)
